AGORA2 Bacteroides stercoris ERR2230094: Urea cycle
Organism: Bacteroides stercoris ERR2230094
4 reactions and 3 genes.

- N(2)-acetyl-L-ornithine + H2O <-> Acetate + Ornithine in the cytosol. Acetylornithine deacetylase, reversible (EC 3.5.1.14, 3.5.1.16), encoded by ERR2230094.contigs.RAST.CDS.3306. MetaNetX MNXR30607.
- 2-acetamido-5-oxopentanoate + NADP+ + phosphate <-> N-acetyl-L-gamma-glutamyl phosphate(3-) + H+ + NADPH in the cytosol. N-acetyl-g-glutamyl-phosphate reductase (EC 1.2.1.38), encoded by ERR2230094.contigs.RAST.CDS.1805. MetaNetX MNXR571.
- L-arginine + H2O -> Ornithine + Urea in the cytosol. Arginase (EC 3.5.3.1), encoded by ERR2230094.contigs.RAST.CDS.2307. Rhea 20572; KEGG R00551; MetaNetX MNXR95945.
- L-Glutamate 5-semialdehyde -> 1-Pyrroline-5-carboxylate + H2O + H+ in the cytosol. L-Glutamate 5-Semialdehyde Dehydratase (Spontaneous), no gene assigned. Rhea 28237; KEGG R03314; MetaNetX MNXR99897.